Phosphatidylinositol phosphate biosynthesis in Streptomyces paromomycinus

Class: Phospholipid metabolism. Proteins placed by automatic annotation (unreviewed entries).

Member. Genes: GKJPGBOP_06946 (A0A401WD24)
  a CDP-1,2-diacyl-sn-glycerol + 1D-myo-inositol 3-phosphate = a 1,2-diacyl-sn-glycero-3-phospho-(1D-myo-inositol-3-phosphate) + CMP + H(+) [RHEA:60504]
  1,2-di-(9Z-octadecenoyl)-sn-glycero-3-cytidine-5'-diphosphate + 1D-myo-inositol 3-phosphate = 1,2-di-(9Z-octadecenoyl)-sn-glycero-3-phospho-(1D-myo-inositol-3-phosphate) + CMP + H(+) [RHEA:61216]
